AGORA2 Anaeroglobus geminatus F0357: Fatty acid oxidation
Organism: Anaeroglobus geminatus F0357
10 reactions and 4 genes.

1. acetyl-CoA C-acyltransferase (butanoyl-CoA) (r) (ACACT2r), EC 2.3.1.16
   Acetyl-CoA + Butanoyl-CoA <-> 3-Oxohexanoyl-CoA + CoA  (cytosol)
   Genes: HMPREF0080_RS05385 or HMPREF0080_RS05385
   MetaNetX MNXR343

2. acetyl-CoA C-acyltransferase (hexanoyl-CoA) (r) (ACACT3r), EC 2.3.1.16
   Acetyl-CoA + Hexanoyl-CoA (n-C6:0CoA) <-> 3-Oxooctanoyl-CoA + CoA  (cytosol)
   Genes: HMPREF0080_RS05385
   MetaNetX MNXR344

3. acetyl-CoA C-acyltransferase (octanoyl-CoA) (r) (ACACT4r), EC 2.3.1.16
   Acetyl-CoA + Octanoyl-CoA (n-C8:0CoA) <-> 3-Oxodecanoyl-CoA + CoA  (cytosol)
   Genes: HMPREF0080_RS05385
   MetaNetX MNXR345

4. acetyl-CoA C-acyltransferase (decanoyl-CoA) (r) (ACACT5r), EC 2.3.1.16
   Acetyl-CoA + Decanoyl-CoA (n-C10:0CoA) <-> 3-Oxododecanoyl-CoA + CoA  (cytosol)
   Genes: HMPREF0080_RS05385
   MetaNetX MNXR346

5. acetyl-CoA C-acyltransferase (dodecanoyl-CoA) (r) (ACACT6r), EC 2.3.1.16
   Acetyl-CoA + Dodecanoyl-CoA (n-C12:0CoA) <-> 3-Oxotetradecanoyl-CoA + CoA  (cytosol)
   Genes: HMPREF0080_RS05385
   MetaNetX MNXR347

6. acetyl-CoA C-acyltransferase (tetradecanoyl-CoA) (r) (ACACT7r), EC 2.3.1.16
   Acetyl-CoA + Tetradecanoyl-CoA (n-C14:0CoA) <-> 3-oxopalmitoyl-CoA(4-) + CoA  (cytosol)
   Genes: HMPREF0080_RS05385
   MetaNetX MNXR348

7. Acetyl Coenzyme A Carboxylase (ACCOAC), EC 6.4.1.2
   Acetyl-CoA + ATP + Bicarbonate -> ADP + H+ + Malonyl-CoA + phosphate  (cytosol)
   Genes: HMPREF0080_RS05870
   Rhea 11311; KEGG R00742; MetaNetX MNXR95219

8. Malonyl Coenzyme A-Acp Transacylase (MCOATA), EC 2.3.1.85
   acyl carrier protein + Malonyl-CoA <-> CoA + Malonyl-[acyl-carrier protein]  (cytosol)
   Genes: HMPREF0080_RS01170
   MetaNetX MNXR35619

9. Fatty-Acyl-Acp Hydrolase (FA120ACPH), EC 3.1.2.14
   Dodecanoyl-ACP (n-C12:0ACP) + H2O <-> acyl carrier protein + laurate + H+  (cytosol)
   MetaNetX MNXR36855

10. Acetyl Coenzyme A Acp Transacylase (ACOATA), EC 2.3.1.38
   acyl carrier protein + Acetyl-CoA <-> Acetyl-ACP + CoA  (cytosol)
   Genes: HMPREF0080_RS01150 and unknown gene
   MetaNetX MNXR35617